A KEGG organism pathway
Organism: Eublepharis macularius (Leopard gecko) (Eukaryotes > Animals > Reptiles > Squamata)
The steps and any description are KEGG's general ones. This genome's genes are matched to them by orthology.

Genes
- TYRO3 (129324461): tyrosine-protein kinase receptor TYRO3 [K05116; EC 2.7.10.1]
- 129345963: hepatic lectin-like [K06563]
- 129346313: hepatic lectin-like [K06563]
- 129346604: hepatic lectin-like [K06563]
- PHB1 (129340674): prohibitin 1 [K17080]
- MXRA8 (129345042): matrix remodeling-associated protein 8 [K24402]

Name of this pathway: Virion - Flavivirus and Alphavirus - Eublepharis macularius (Leopard gecko)
KEGG pathway emc03264
Class: Genetic Information Processing > Information processing in viruses
